MapMan bin: Coenzyme metabolism > iron-sulfur cluster assembly machinery > plastidial SUF system > transfer phase
Species: Tripterygium wilfordii
Database: MapMan bin assignment (PLAZA 5.0)
Identifier: 7.11.1.2
Parent bin: Coenzyme metabolism > iron-sulfur cluster assembly machinery > plastidial SUF system
Child terms with annotated genes: Coenzyme metabolism > iron-sulfur cluster assembly machinery > plastidial SUF system > transfer phase > scaffold protein (SUF-A) (2); Coenzyme metabolism > iron-sulfur cluster assembly machinery > plastidial SUF system > transfer phase > scaffold protein (NFU1/2/3) (3); Coenzyme metabolism > iron-sulfur cluster assembly machinery > plastidial SUF system > transfer phase > scaffold protein (HCF101) (2); Coenzyme metabolism > iron-sulfur cluster assembly machinery > plastidial SUF system > transfer phase > assembly factor (IBA57) (1); Coenzyme metabolism > iron-sulfur cluster assembly machinery > plastidial SUF system > transfer phase > redox-dependent regulator (BolA4) (2); Coenzyme metabolism > iron-sulfur cluster assembly machinery > plastidial SUF system > transfer phase > redox-dependent regulator (BolA2) (1)

Coenzyme metabolism > iron-sulfur cluster assembly machinery > plastidial SUF system > transfer phase > scaffold protein (SUF-A) (2):
- TWI75G0731
- TWI79G1666

Coenzyme metabolism > iron-sulfur cluster assembly machinery > plastidial SUF system > transfer phase > scaffold protein (NFU1/2/3) (3):
TWI14G0226, TWI34G1171, TWI59G1035

Coenzyme metabolism > iron-sulfur cluster assembly machinery > plastidial SUF system > transfer phase > scaffold protein (HCF101) (2):
TWI34G1334, TWI63G1087

Coenzyme metabolism > iron-sulfur cluster assembly machinery > plastidial SUF system > transfer phase > assembly factor (IBA57) (1):
- TWI14G1412

Coenzyme metabolism > iron-sulfur cluster assembly machinery > plastidial SUF system > transfer phase > redox-dependent regulator (BolA4) (2):
TWI32G0808 TWI60G1716

Coenzyme metabolism > iron-sulfur cluster assembly machinery > plastidial SUF system > transfer phase > redox-dependent regulator (BolA2) (1):
TWI75G0630
